PH01000602G0590 targets
Phyllostachys heterocycla, PlantRegMap

Method: promoter motif matches that lie in conserved elements or pass the FunTFBS conservation filter

Targets with a functional binding site (FunTFBS) (39):
PH01001588G0450, PH01001855G0020, PH01000017G0440, PH01001038G0430, PH01003282G0180, PH01002285G0270, PH01001065G0020, PH01001239G0420, PH01001539G0060, PH01000049G2290, PH01002076G0320, PH01001588G0470, PH01002610G0060, PH01001981G0250, PH01000906G0150, PH01000439G0060, PH01000329G0930, PH01000361G0050, PH01005628G0020, PH01000040G2000, PH01001674G0140, PH01004749G0010, PH01000022G1000, PH01001819G0320, PH01000355G0600,
PH01000003G2320, PH01000780G0690, PH01002419G0380, PH01001536G0040, PH01002854G0180, PH01000803G0410, PH01000041G1250, PH01002792G0200, PH01000478G0330, PH01001390G0020, PH01005264G0050, PH01000301G0870, PH01004930G0010, PH01000042G1710

Targets with a motif in a conserved element (111):
PH01000332G1000 PH01000300G0400 PH01000132G0180 PH01005559G0080 PH01000853G0020 PH01001737G0170 PH01000046G0970 PH01001650G0330 PH01002854G0220 PH01000784G0200 PH01000114G0550 PH01001834G0210 PH01000024G1030 PH01001382G0430 PH01003937G0040 PH01000065G1650 PH01004203G0110 PH01000338G0800 PH01000167G0850 PH01002393G0210 PH01003159G0100 PH01001880G0250 PH01000603G0820 PH01001278G0230 PH01002033G0340
PH01006123G0020 PH01000857G0280 PH01001910G0040 PH01004589G0090 PH01000149G1400 PH01000073G1260 PH01001633G0030 PH01002041G0200 PH01000271G0230 PH01005899G0040 PH01002843G0210 PH01004135G0010 PH01000579G0490 PH01001444G0090 PH01002641G0230 PH01000678G0560 PH01003206G0010 PH01000173G0220 PH01000891G0640 PH01001554G0260 PH01002265G0100 PH01005567G0040 PH01000666G0650 PH01000316G0160 PH01000972G0290
PH01000011G1270 PH01000001G0190 PH01000262G1070 PH01000892G0640 PH01000423G0270 PH01000012G2620 PH01001090G0580 PH01000122G0710 PH01000721G0380 PH01002538G0170 PH01002736G0170 PH01000901G0490 PH01000922G0680 PH01000430G0960 PH01000036G1110 PH01000087G0190 PH01000097G0900 PH01000186G1040 PH01000041G2150 PH01001834G0270 PH01002647G0020 PH01000065G2010 PH01000407G0060 PH01000002G1820 PH01000905G0290
PH01000609G0150 PH01006019G0010 PH01000597G0060 PH01000117G0120 PH01000141G0020 PH01000061G0080 PH01001898G0100 PH01000026G2140 PH01000093G0340 PH01005670G0050 PH01000413G0310 PH01000254G0570 PH01000897G0530 PH01003006G0150 PH01001737G0160 PH01002498G0210 PH01002057G0300 PH01000223G0420 PH01000074G0590 PH01001078G0280 PH01000352G0170 PH01003422G0190 PH01000099G0730 PH01000414G0740 PH01000042G1220
PH01001562G0450 PH01000868G0220 PH01000017G0270 PH01000507G0150 PH01001586G0270 PH01000492G0110 PH01004617G0060 PH01000617G0250 PH01001255G0590 PH01000008G3080 PH01000020G1780
